Organism: Sipha flava. Proteins placed by automatic annotation (unreviewed entries).

Other members. Genes: LOC112688925 (A0A8B8G5N0)

Pathway: FMN biosynthesis (cofactor biosynthesis) in Sipha flava.
